2-methyladeninyl adenosylcobamide biosynthesis from adenosylcobinamide-GDP

Organism: Rhodobacter sphaeroides 2.4.1
Source: GCF_000012905Cyc 28.1 (computationally predicted pathway/genome database)

Steps:
1. β-nicotinate D-ribonucleotide + 2-methyladenine => nicotinate + 2-methyladenine ribotide phosphate + H+ (EC 2.4.2.21; RXN-19316)
   enzyme: nicotinate-nucleotide-dimethylbenzimidazole phosphoribosyltransferase, encoded by cobT1 (RSP_2428)
2. adenosylcobinamide-GDP + 2-methyladenine ribotide phosphate => Coα-[α-(2-methyladenin-9-yl)]-Coβ-adenosylcobamide 5'-phosphate + GMP + H+ (EC 2.7.8.26; RXN-19318)
   enzyme: adenosylcobinamide-GDP ribazoletransferase, encoded by cobV (RSP_2427)
3. Coα-[α-(2-methyladenin-9-yl)]-Coβ-adenosylcobamide 5'-phosphate + H2O => Coα-[α-(2-methyladenin-7-yl)]-Coβ-adenosylcobamide + phosphate (EC 3.1.3.73; RXN-19319)
   no enzyme is linked to this step in the database

Genes (2): cobT1, cobV

Identifier: PWY-7965
Synonyms: adenosyl-factor A biosynthesis from adenosylcobinamide-GDP; Coα-[a-(2-methyladenin-9-yl)]-Coβ-adenosylcobamide biosynthesis from adenosylcobinamide-GDP
Pathway class: Adenosylcobamide Biosynthesis
Linked pathways: adenosylcobinamide-GDP -> adenosylcobinamide-GDP biosynthesis from cobyrinate a,c-diamide
Evidence: computational
